Pseudomonas versuta L10.10
==========================

Carbohydrate-active enzymes of this genome, by CAZy family (locus or protein name [GenBank protein]).
Taxonomy ID: 1788301
Lineage: cellular organisms; Bacteria; Pseudomonadati; Pseudomonadota; Gammaproteobacteria; Pseudomonadales; Pseudomonadaceae; Pseudomonas
Glycoside Hydrolases (GH) in 30 proteins; GlycosylTransferases (GT) in 35 proteins; Polysaccharide Lyases (PL) in 2 proteins; Carbohydrate Esterases (CE) in 3 proteins; Auxiliary Activitys (AA) in 1 proteins; Carbohydrate-Binding Modules (CBM) in 8 proteins

GH3
  AOC04_14130 [ALE89247.1]
GH5
  AOC04_17300 [ALE89838.1]
GH8
  AOC04_09085 [ALE88340.1]
  AOC04_05465 [ALE90985.1]
GH13
  AOC04_05685 [ALE87735.1]
  AOC04_05775 [ALE87748.1]
  AOC04_05680 [ALE87734.1]
GH15
  AOC04_10115 [ALE88526.1]
GH17
  AOC04_04415 [ALE87505.1]
GH17+GT2
  AOC04_15205 [ALE89447.1]
GH19
  AOC04_11440 [ALE88765.1]
  AOC04_07535 [ALE88063.1]
GH23
  AOC04_03725 [ALE87379.1]
  AOC04_04190 [ALE87461.1]
  AOC04_15545 [ALE89512.1]
GH23+CBM50+CBM50
  AOC04_13655 [ALE89160.1]
GH32
  AOC04_06140 [ALE87813.1]
GH50
  AOC04_01935 [ALE90952.1]
GH73
  AOC04_12770 [ALE89002.1]
GH77
  AOC04_05780 [ALE87749.1]
GH102
  AOC04_21810 [ALE90674.1]
GH103
  AOC04_23175 [ALE90927.1]
  AOC04_23140 [ALE90920.1]
GH186
  AOC04_18810 [ALE90107.1]
GHnc
  AOC04_03085 [ALE87260.1]
  AOC04_03155 [ALE87274.1]
  AOC04_23145 [ALE90921.1]
GT2
  AOC04_05745 [ALE87742.1]
  AOC04_18805 [ALE90106.1]
  AOC04_08570 [ALE88253.1]
  AOC04_04900 [ALE87599.1]
  AOC04_15735 [ALE89548.1]
  AOC04_18470 [ALE90043.1]
  AOC04_18290 [ALE90008.1]
  AOC04_05455 [ALE90983.1]
  AOC04_09075 (BcsA) [ALE91025.1]
GT4
  AOC04_09750 [ALE88463.1]
  AOC04_18295 [ALE90009.1]
  AOC04_15995 [ALE89595.1]
  AOC04_02900 [ALE87234.1]
  AOC04_18350 [ALE90019.1]
  AOC04_18310 [ALE90012.1]
GT5
  AOC04_05790 [ALE87751.1]
GT9
  AOC04_18360 [ALE90021.1]
  AOC04_18355 [ALE90020.1]
GT19
  AOC04_15090 [ALE89426.1]
GT26
  AOC04_09755 [ALE88464.1]
GT28
  AOC04_01005 (MurG) [ALE86885.1]
GT30
  AOC04_18245 [ALE89999.1]
GT35
  AOC04_18960 [ALE90135.1]
GT51
  AOC04_16625 [ALE89707.1]
  AOC04_18675 [ALE90081.1]
  AOC04_21545 (MtgA) [ALE90623.1]
  AOC04_17605 [ALE91088.1]
GT83
  AOC04_08695 [ALE88273.1]
  AOC04_08555 [ALE88250.1]
GT104
  AOC04_03550 [ALE87348.1]
GT119
  AOC04_01000 [ALE86884.1]
  AOC04_23135 [ALE90919.1]
GT121
  AOC04_18280 [ALE90006.1]
GTnc
  AOC04_08455 [ALE88230.1]
PL5
  AOC04_15765 (AlgL) [ALE89554.1]
PL7
  AOC04_21870 [ALE90685.1]
CE4
  AOC04_12370 [ALE88928.1]
CE9
  AOC04_15515 [ALE89506.1]
CE11
  AOC04_01035 [ALE86891.1]
AA10+CBM73
  AOC04_18615 [ALE90069.1]
CBM48+GH13
  AOC04_05785 [ALE87750.1]
  AOC04_05690 [ALE87736.1]
  AOC04_05765 [ALE87746.1]
CBM50
  AOC04_15005 [ALE89409.1]
  AOC04_18110 [ALE91096.1]
  AOC04_19305 [ALE90199.1]